SLC13A4: predicted functional interactions
Reactome functional interaction network. Organism: Homo sapiens.

- SLC13A4 has a predicted functional interaction (classifier score) with MCOLN2 (0.89), OTOP3 (0.89), SLC13A1 (0.92), SLC41A1 (0.91).